Pathway: Novobiocin biosynthesis - Bombiscardovia nodaiensis
KEGG pathway bnk00401
Organism: Bombiscardovia nodaiensis (Prokaryotes > Bacteria > Actinomycetota > Bombiscardovia)
The steps and any description are KEGG's general ones. This genome's genes are matched to them by orthology.
Only part of this genome's gene assignments is listed here.
Class: Metabolism > Biosynthesis of other secondary metabolites

[Reactions]
Prephenate => 3-(4-Hydroxyphenyl)pyruvate. Prephenate + NAD+ <=> 3-(4-Hydroxyphenyl)pyruvate + CO2 + NADH + H+ (R01728, EC 1.3.1.12). Catalysed by prephenate dehydrogenase: tyrA (KIM372_11040).
